Glycolysis in Desulfosarcina alkanivorans PL12

Genome GCF_009688945.1 (Thermodesulfobacteriota); 10 of 18 orthologous groups present.

- Pgi, Glucose-6-phosphate isomerase (COG0166; EC 5.3.1.9): DSCA_RS04415 (WP_155315274.1, 542 aa)
- PfkA, 6-phosphofructokinase, ATP- or PPi-dependent (COG0205; EC 2.7.1.11;EC 2.7.1.90): DSCA_RS07285 (WP_155315796.1, 443 aa), DSCA_RS08095 (WP_155315945.1, 708 aa)
- RbsK, 6-phosphofructokinase, ribokinase family (COG0524; EC 2.7.1.11): DSCA_RS02100 (WP_167527558.1, 298 aa), DSCA_RS21815 (WP_231716241.1, 329 aa)
- Fba, Fructose bisphosphate aldolase, class II (COG0191; EC 4.1.2.13): DSCA_RS07305 (WP_155315800.1, 427 aa)
- TpiA, Triosephosphate isomerase (COG0149; EC 5.3.1.1): DSCA_RS02260 (WP_155314883.1, 253 aa)
- GapA, Glyceraldehyde-3-phosphate dehydrogenase (COG0057; EC 1.2.1.12): DSCA_RS02265 (WP_155314884.1, 334 aa), DSCA_RS10790 (WP_155316436.1, 353 aa), DSCA_RS12130 (WP_155316683.1, 428 aa)
- Pgk, 3-phosphoglycerate kinase (COG0126; EC 2.7.2.3): DSCA_RS30425 (WP_155319995.1, 398 aa)
- GpmI, Phosphoglycerate mutase, BPG-independent (COG0696; EC 5.4.2.12): DSCA_RS22935 (WP_155318664.1, 514 aa)
- Eno, Enolase (COG0148; EC 4.2.1.11): DSCA_RS26950 (WP_155319387.1, 425 aa)
- PykF, Pyruvate kinase (COG0469; EC 2.7.1.40): DSCA_RS10745 (WP_231716442.1, 474 aa), DSCA_RS23465 (WP_155318761.1, 474 aa)
Not found in this genome: Glk (COG0837), Hxk (COG5026), OxdD (COG2140), Pfk2 (COG4809), Fba1 (COG3588), FbaB (COG1830), GpmA (COG0588), ApgM (COG3635)
